# Arginine and proline metabolism - Fusarium poae
KEGG pathway fpoa00330
Organism: Fusarium poae (Eukaryotes > Fungi > Ascomycetes > Sordariomycetes)
Genes are placed on KEGG's reference pathway by orthology. The organism may not use every step.
Class: Metabolism > Amino acid metabolism

## Proline biosynthesis, glutamate => proline (module M00015, complete in this genome)
(1) L-Glutamate => L-Glutamyl 5-phosphate. ATP + L-Glutamate <=> ADP + L-Glutamyl 5-phosphate (R00239, EC 2.7.2.11). Catalysed by glutamate 5-kinase: FPOAC1_010711.
(2) L-Glutamyl 5-phosphate => L-Glutamate 5-semialdehyde. L-Glutamate 5-semialdehyde + Orthophosphate + NADP+ <=> L-Glutamyl 5-phosphate + NADPH + H+ (R03313, EC 1.2.1.41). Catalysed by glutamate-5-semialdehyde dehydrogenase: FPOAC1_003206.
(3) L-Glutamate 5-semialdehyde <=> (S)-1-Pyrroline-5-carboxylate. L-Glutamate 5-semialdehyde <=> (S)-1-Pyrroline-5-carboxylate + H2O (R03314). Non-enzymatic.
(4) (S)-1-Pyrroline-5-carboxylate <=> L-Proline. L-Proline + NADP+ <=> (S)-1-Pyrroline-5-carboxylate + NADPH + H+ (R01251, EC 1.5.1.2). Catalysed by pyrroline-5-carboxylate reductase: FPOAC1_005432, FPOAC1_006340, P5CR (FPOAC1_011031), FpAPS3 (FPOAC1_013745).

## Polyamine biosynthesis, arginine => ornithine => putrescine (module M00134, complete in this genome)
(1) L-Arginine => L-Ornithine. L-Arginine + H2O <=> L-Ornithine + Urea (R00551, EC 3.5.3.1). Catalysed by arginase: FPOAC1_006924, AGA1 (FPOAC1_009713).
(2) L-Ornithine => Putrescine. L-Ornithine <=> Putrescine + CO2 (R00670, EC 4.1.1.17). Catalysed by ornithine decarboxylase: SPE1 (FPOAC1_008870).

## Proline metabolism (module M00972, partly present)
(1) L-Ornithine <=> L-Glutamate 5-semialdehyde. L-Ornithine + 2-Oxoglutarate <=> L-Glutamate 5-semialdehyde + L-Glutamate (R00667, EC 2.6.1.13). Catalysed by ornithine--oxo-acid transaminase: FPOAC1_008119.
(2) L-Glutamate 5-semialdehyde <=> (S)-1-Pyrroline-5-carboxylate. L-Glutamate 5-semialdehyde <=> (S)-1-Pyrroline-5-carboxylate + H2O (R03314). Non-enzymatic.
(3) (S)-1-Pyrroline-5-carboxylate <=> L-Proline. L-Proline + NAD+ <=> (S)-1-Pyrroline-5-carboxylate + NADH + H+ (R01248, EC 1.5.1.2). Catalysed by pyrroline-5-carboxylate reductase: FPOAC1_005432, FPOAC1_006340, P5CR, FpAPS3. Alternatively: Reaction R01251 (FPOAC1_005432, FPOAC1_006340, P5CR, FpAPS3), as in step 4 of module M00015.
(4) L-Proline => (S)-1-Pyrroline-5-carboxylate. Reaction R01253. No gene is listed for this step.

## Polyamine biosynthesis, arginine => agmatine => putrescine => spermidine (module M00133, partly present)
(1) L-Arginine => Agmatine. Reaction R00566. No gene is listed for this step.
(2) Agmatine => Putrescine. Reaction R01157. No gene is listed for this step.
(3) New starting compound: S-Adenosyl-L-methionine => S-Adenosylmethioninamine. S-Adenosyl-L-methionine + H+ <=> S-Adenosylmethioninamine + CO2 (R00178, EC 4.1.1.50). Catalysed by S-adenosylmethionine decarboxylase: FPOAC1_012714.
(4) S-Adenosylmethioninamine + Putrescine => Spermidine. S-Adenosylmethioninamine + Putrescine <=> 5'-Methylthioadenosine + Spermidine (R01920, EC 2.5.1.16). Catalysed by spermidine synthase: SPE3 (FPOAC1_003346).

## GABA biosynthesis, eukaryotes, putrescine => GABA (module M00135, partly present)
(1) Putrescine => N-Acetylputrescine. Reaction R01156. No gene is listed for this step.
(2) N-Acetylputrescine => N4-Acetylaminobutanal. N-Acetylputrescine + H2O + Oxygen <=> N4-Acetylaminobutanal + Ammonia + Hydrogen peroxide (R04025, EC 1.4.3.4). Catalysed by monoamine oxidase: FPOAC1_000829, FPOAC1_008414, FPOAC1_013473, FPOAC1_013491.
(3) N4-Acetylaminobutanal => 4-Acetamidobutanoate. N4-Acetylaminobutanal + NAD+ + H2O <=> 4-Acetamidobutanoate + NADH + H+ (R05050, EC 1.2.1.3). Catalysed by aldehyde dehydrogenase (NAD+): FPOAC1_000123, CLAH10 (FPOAC1_001056), FPOAC1_002299, FPOAC1_002403, FPOAC1_002429, FPOAC1_002507, FPOAC1_006646, FPOAC1_008789, FPOAC1_009740.
(4) 4-Acetamidobutanoate => 4-Aminobutanoate. Reaction R01987. No gene is listed for this step.

## Further reactions
- L-Glutamate 5-semialdehyde => L-Glutamate. L-Glutamate 5-semialdehyde + NADP+ + H2O <=> L-Glutamate + NADPH + H+ (R13148, EC 1.2.1.88). Catalysed by 1-pyrroline-5-carboxylate dehydrogenase: FPOAC1_001226, FPOAC1_005430.
- 4-Guanidinobutanamide => 4-Guanidinobutanoate. 4-Guanidinobutanamide + H2O <=> 4-Guanidinobutanoate + Ammonia (R03180, EC 3.5.1.4). Catalysed by amidase: FPOAC1_000043, FPOAC1_003422, FPOAC1_004077, FPOAC1_005718, FPOAC1_005782, FPOAC1_006387, FPOAC1_006457, FPOAC1_007152, FPOAC1_011409, FPOAC1_012328, FPOAC1_012346, FPOAC1_013756.
- 4-Aminobutyraldehyde => 4-Aminobutanoate. 4-Aminobutyraldehyde + NADP+ + H2O <=> 4-Aminobutanoate + NADPH + H+ (R01986, EC 1.2.1.3). Catalysed by aldehyde dehydrogenase (NAD+): FPOAC1_000123, CLAH10, FPOAC1_002299, FPOAC1_002403, FPOAC1_002429, FPOAC1_002507, FPOAC1_006646, FPOAC1_008789, FPOAC1_009740.
- 4-Aminobutyraldehyde => 4-Aminobutanoate. 4-Aminobutyraldehyde + NAD+ + H2O <=> 4-Aminobutanoate + NADH + H+ (R02549, EC 1.2.1.3). Catalysed by aldehyde dehydrogenase (NAD+): FPOAC1_000123, CLAH10, FPOAC1_002299, FPOAC1_002403, FPOAC1_002429, FPOAC1_002507, FPOAC1_006646, FPOAC1_008789, FPOAC1_009740.
- Spermidine => 4-Aminobutyraldehyde. Spermidine + Oxygen + H2O <=> 1,3-Diaminopropane + 4-Aminobutyraldehyde + Hydrogen peroxide (R01914, EC 1.5.3.14). Catalysed by polyamine oxidase: FPOAC1_006170.
- Spermine => Spermidine. Spermine + Oxygen + H2O <=> Spermidine + 3-Aminopropanal + Hydrogen peroxide (R09076, EC 1.5.3.16). Catalysed by polyamine oxidase: FPOAC1_006170.
- L-Glutamate 5-semialdehyde => L-Glutamate. L-Glutamate 5-semialdehyde + NAD+ + H2O <=> L-Glutamate + NADH + H+ (R00245, EC 1.2.1.88). Catalysed by 1-pyrroline-5-carboxylate dehydrogenase: FPOAC1_001226, FPOAC1_005430.
- (S)-1-Pyrroline-5-carboxylate => L-Glutamate. (S)-1-Pyrroline-5-carboxylate + NAD+ + 2 H2O <=> L-Glutamate + NADH + H+ (R00707, EC 1.2.1.88). Catalysed by 1-pyrroline-5-carboxylate dehydrogenase: FPOAC1_001226, FPOAC1_005430.
- L-Proline => Hydroxyproline. L-Proline + 2-Oxoglutarate + Oxygen <=> Hydroxyproline + Succinate + CO2 (R01252, EC 1.14.11.2). Catalysed by prolyl 4-hydroxylase: FPOAC1_008194.
- L-1-Pyrroline-3-hydroxy-5-carboxylate => Hydroxyproline. Hydroxyproline + NAD+ <=> L-1-Pyrroline-3-hydroxy-5-carboxylate + NADH + H+ (R03291, EC 1.5.1.2). Catalysed by pyrroline-5-carboxylate reductase: FPOAC1_005432, FPOAC1_006340, P5CR, FpAPS3.
- L-1-Pyrroline-3-hydroxy-5-carboxylate => Hydroxyproline. Hydroxyproline + NADP+ <=> L-1-Pyrroline-3-hydroxy-5-carboxylate + NADPH + H+ (R03293, EC 1.5.1.2). Catalysed by pyrroline-5-carboxylate reductase: FPOAC1_005432, FPOAC1_006340, P5CR, FpAPS3.
- L-4-Hydroxyglutamate semialdehyde => L-erythro-4-Hydroxyglutamate. L-erythro-4-Hydroxyglutamate + NADH + H+ <=> L-4-Hydroxyglutamate semialdehyde + NAD+ + H2O (R05051, EC 1.2.1.88). Catalysed by 1-pyrroline-5-carboxylate dehydrogenase: FPOAC1_001226, FPOAC1_005430.
- L-erythro-4-Hydroxyglutamate => (4R)-4-Hydroxy-2-oxoglutarate. L-erythro-4-Hydroxyglutamate + 2-Oxoglutarate <=> (4R)-4-Hydroxy-2-oxoglutarate + L-Glutamate (R05052, EC 2.6.1.1). Catalysed by aspartate aminotransferase, cytoplasmic: FPOAC1_009862, FPOAC1_011905; aspartate aminotransferase, mitochondrial: GOT2 (FPOAC1_009463).
- (4R)-4-Hydroxy-2-oxoglutarate => Glyoxylate + Pyruvate. (4R)-4-Hydroxy-2-oxoglutarate <=> Pyruvate + Glyoxylate (R00471, EC 4.1.3.16). Catalysed by 4-hydroxy-2-oxoglutarate aldolase: FPOAC1_002206, FPOAC1_005426, FPOAC1_007947, FPOAC1_012140.
- L-1-Pyrroline-3-hydroxy-5-carboxylate => L-erythro-4-Hydroxyglutamate. L-1-Pyrroline-3-hydroxy-5-carboxylate + NAD+ + 2 H2O <=> L-erythro-4-Hydroxyglutamate + NADH + H+ (R04444, EC 1.2.1.88). Catalysed by 1-pyrroline-5-carboxylate dehydrogenase: FPOAC1_001226, FPOAC1_005430.
- L-1-Pyrroline-3-hydroxy-5-carboxylate => L-erythro-4-Hydroxyglutamate. L-1-Pyrroline-3-hydroxy-5-carboxylate + NADP+ + 2 H2O <=> L-erythro-4-Hydroxyglutamate + NADPH + H+ (R04445, EC 1.2.1.88). Catalysed by 1-pyrroline-5-carboxylate dehydrogenase: FPOAC1_001226, FPOAC1_005430.
- D-Proline => 1-Pyrroline-2-carboxylate. D-Proline + Oxygen <=> 1-Pyrroline-2-carboxylate + Hydrogen peroxide (R02894, EC 1.4.3.3). Catalysed by D-amino-acid oxidase: FPOAC1_001844, FPOAC1_004218, FPOAC1_011995.
- trans-3-Hydroxy-L-proline => 1-Pyrroline-2-carboxylate. trans-3-Hydroxy-L-proline <=> 1-Pyrroline-2-carboxylate + H2O (R04374, EC 4.2.1.77). Catalysed by trans-L-3-hydroxyproline dehydratase: FPOAC1_011675.

## Other genes on the map
- FPOAC1_002364: hypothetical protein [K25365; EC 3.5.3.7, 3.5.3.10]
- FPOAC1_008221: hypothetical protein [K25365; EC 3.5.3.7, 3.5.3.10]

## Compounds on the reference map, across all species
Peptide; S-Adenosyl-L-methionine; Pyruvate; L-Glutamate; Glyoxylate; L-Arginine; L-Ornithine; Urea; Putrescine; L-Proline; Agmatine; Sarcosine; p-Coumaroyl-CoA; Creatine; Spermidine; 4-Aminobutanoate; Feruloyl-CoA; 5-Aminopentanoate; N-Carbamoylputrescine; L-Aspartate 4-semialdehyde; Nitric oxide; 4-Aminobutyraldehyde; Guanidinoacetate; Spermine; D-Proline; Creatinine; Homocarnosine; 1,3-Diaminopropane; 4-Guanidinobutanoate; N-Carbamoylsarcosine; 5-Amino-2-oxopentanoic acid; S-Adenosylmethioninamine; Hydroxyproline; L-Glutamate 5-semialdehyde; N-Acetyl-L-glutamate 5-semialdehyde; Nopaline; Phosphocreatine; N-Methylhydantoin; 4-Guanidinobutanal; N-Acetylputrescine; 4-Acetamidobutanoate; 4-Guanidinobutanamide; Phosphoguanidinoacetate; L-Glutamyl 5-phosphate; N2-Succinyl-L-arginine; Norspermidine; N2-Succinyl-L-ornithine; 1-Pyrroline-2-carboxylate; 5-Guanidino-2-oxopentanoate; (S)-1-Pyrroline-5-carboxylate; Octopine; L-1-Pyrroline-3-hydroxy-5-carboxylate; trans-3-Hydroxy-L-proline; N-Succinyl-L-glutamate; N-Succinyl-L-glutamate 5-semialdehyde; N(omega)-Hydroxyarginine; N4-Acetylaminobutanal; L-4-Hydroxyglutamate semialdehyde; L-Arginine phosphate; (4R)-4-Hydroxy-2-oxoglutarate; L-erythro-4-Hydroxyglutamate; Feruloylputrescine; gamma-L-Glutamylputrescine; gamma-Glutamyl-gamma-aminobutyraldehyde; 4-(L-gamma-Glutamylamino)butanoate; Carboxyspermidine; Carboxynorspermidine; p-Coumaroylputrescine; cis-3-Hydroxy-L-proline

## Modules complete in this genome
- Polyamine biosynthesis, arginine => ornithine => putrescine (M00134)
- Proline biosynthesis, glutamate => proline (M00015)

## Related pathways
- Citrate cycle (TCA cycle); Arginine biosynthesis; Alanine, aspartate and glutamate metabolism; Glycine, serine and threonine metabolism; Cysteine and methionine metabolism; Lysine degradation; beta-Alanine metabolism; D-Amino acid metabolism; Glutathione metabolism; Glyoxylate and dicarboxylate metabolism; Butanoate metabolism; Pantothenate and CoA biosynthesis
